ecModel (Yeast-Species-GEMs, ec_Kluyveromyces_lactis_GEM): Reactions with no subsystem (part 3 of 17)
Organism: Kluyveromyces lactis
3409 reactions and 647 genes.

reaction | equation | compartment | EC | gene rule | PMID
r_2258: 2-enoyl-CoA hydratase (3-hydroxydocosanoyl-CoA) | H2O + trans-docos-2-enoyl-CoA → (R)-3-hydroxydocosanoyl-CoA | peroxisome | 1.1.1.n12, 4.2.1.119 | FOX2 | -
r_2275: 3-hydroxyacyl-CoA dehydrogenase (3-oxodocosanoyl-CoA) | NAD + (R)-3-hydroxydocosanoyl-CoA → H+ + NADH + 3-oxodocosanoyl-CoA | peroxisome | 1.1.1.n12, 4.2.1.119 | FOX2 | -
r_2259: 2-enoyl-CoA hydratase (3-hydroxytetracosanoyl-CoA) | H2O + trans-tetracos-2-enoyl-CoA → (R)-3-hydroxytetracosanoyl-CoA | peroxisome | 1.1.1.n12, 4.2.1.119 | FOX2 | -
r_2276: 3-hydroxyacyl-CoA dehydrogenase (3-oxotetracosanoyl-CoA) | NAD + (R)-3-hydroxytetracosanoyl-CoA → H+ + NADH + 3-oxotetracosanoyl-CoA | peroxisome | 1.1.1.n12, 4.2.1.119 | FOX2 | -
r_2260: 2-enoyl-CoA hydratase (3-hydroxy-cis-hexadec-9-enoyl-CoA) | H2O + trans-2,cis-9-hexadecadienoyl-CoA → (R)-3-hydroxy-cis-hexadec-9-enoyl-CoA | peroxisome | 1.1.1.n12, 4.2.1.119 | FOX2 | -
r_2277: 3-hydroxyacyl-CoA dehydrogenase (3-oxo-cis-hexadec-9-enoyl-CoA) | NAD + (R)-3-hydroxy-cis-hexadec-9-enoyl-CoA → H+ + NADH + 3-oxo-cis-hexadec-9-enoyl-CoA | peroxisome | 1.1.1.n12, 4.2.1.119 | FOX2 | -
r_2261: 2-enoyl-CoA hydratase (3-hydroxy-cis-tetradec-7-enoyl-CoA) | H2O + trans-2,cis-7-tetradecadienoyl-CoA → (R)-3-hydroxy-cis-tetradec-7-enoyl-CoA | peroxisome | 1.1.1.n12, 4.2.1.119 | FOX2 | -
r_2278: 3-hydroxyacyl-CoA dehydrogenase (3-oxo-cis-tetradec-7-enoyl-CoA) | NAD + (R)-3-hydroxy-cis-tetradec-7-enoyl-CoA → H+ + NADH + 3-oxo-cis-tetradec-7-enoyl-CoA | peroxisome | 1.1.1.n12, 4.2.1.119 | FOX2 | -
r_2262: 2-enoyl-CoA hydratase (3-hydroxy-cis-dodec-5-enoyl-CoA) | H2O + trans-2,cis-5-dodecadienoyl-CoA → (R)-3-hydroxy-cis-dodec-5-enoyl-CoA | peroxisome | 1.1.1.n12, 4.2.1.119 | FOX2 | -
r_2279: 3-hydroxyacyl-CoA dehydrogenase (3-oxo-cis-dodec-5-enoyl-CoA) | NAD + (R)-3-hydroxy-cis-dodec-5-enoyl-CoA → H+ + NADH + 3-oxo-cis-dodec-5-enoyl-CoA | peroxisome | 1.1.1.n12, 4.2.1.119 | FOX2 | -
r_2263: 2-enoyl-CoA hydratase (3-hydroxy-cis-octadec-9-enoyl-CoA) | H2O + trans-2,cis-9-octadecadienoyl-CoA → (R)-3-hydroxy-cis-octadec-9-enoyl-CoA | peroxisome | 1.1.1.n12, 4.2.1.119 | FOX2 | -
r_2280: 3-hydroxyacyl-CoA dehydrogenase (3-oxo-cis-octadec-9-enoyl-CoA) | NAD + (R)-3-hydroxy-cis-octadec-9-enoyl-CoA → H+ + NADH + 3-oxo-cis-octadec-9-enoyl-CoA | peroxisome | 1.1.1.n12, 4.2.1.119 | FOX2 | -
r_2264: 2-enoyl-CoA hydratase (3-hydroxy-cis-hexadec-7-enoyl-CoA) | H2O + trans-2,cis-7-hexadecadienoyl-CoA → (R)-3-hydroxy-cis-hexadec-7-enoyl-CoA | peroxisome | 1.1.1.n12, 4.2.1.119 | FOX2 | -
r_2281: 3-hydroxyacyl-CoA dehydrogenase (3-oxo-cis-hexadec-7-enoyl-CoA) | NAD + (R)-3-hydroxy-cis-hexadec-7-enoyl-CoA → H+ + NADH + 3-oxo-cis-hexadec-7-enoyl-CoA | peroxisome | 1.1.1.n12, 4.2.1.119 | FOX2 | -
r_2265: 2-enoyl-CoA hydratase (3-hydroxy-cis-tetradec-5-enoyl-CoA) | H2O + trans-2,cis-5-tetradecadienoyl-CoA → (R)-3-hydroxy-cis-tetradec-5-enoyl-CoA | peroxisome | 1.1.1.n12, 4.2.1.119 | FOX2 | -
r_2282: 3-hydroxyacyl-CoA dehydrogenase (3-oxo-cis-tetradec-5-enoyl-CoA) | NAD + (R)-3-hydroxy-cis-tetradec-5-enoyl-CoA → H+ + NADH + 3-oxo-cis-tetradec-5-enoyl-CoA | peroxisome | 1.1.1.n12, 4.2.1.119 | FOX2 | -
r_2301: delta(3,5)-delta(2,4)-dienoyl-CoA isomerase (trans-3,cis-5-dodecadienoyl-CoA) | trans-3,cis-5-dodecadienoyl-CoA → trans-2,trans-4-dodecadienoyl-CoA | peroxisome | 5.3.3.- | DCI1 | -
r_2302: delta(3,5)-delta(2,4)-dienoyl-CoA isomerase (trans-3,cis-5-tetradecadienoyl-CoA) | trans-3,cis-5-tetradecadienoyl-CoA → trans-2,trans-4-tetradecadienoyl-CoA | peroxisome | 5.3.3.- | DCI1 | -
r_3248: lysoPA phosphatase (16:0), Golgi membrane | H2O + 1-acyl-sn-glycerol 3-phosphate (16:0) → phosphate + 1-monoglyceride (16:0) | Golgi membrane | 3.1.3.-, 3.1.3.4 | LPP1 | -
r_3249: lysoPA phosphatase (16:1), Golgi membrane | H2O + 1-acyl-sn-glycerol 3-phosphate (16:1) → phosphate + 1-monoglyceride (16:1) | Golgi membrane | 3.1.3.-, 3.1.3.4 | LPP1 | -
r_3250: lysoPA phosphatase (18:0), Golgi membrane | H2O + 1-acyl-sn-glycerol 3-phosphate (18:0) → phosphate + 1-monoglyceride (18:0) | Golgi membrane | 3.1.3.-, 3.1.3.4 | LPP1 | -
r_3251: lysoPA phosphatase (18:1), Golgi membrane | H2O + 1-acyl-sn-glycerol 3-phosphate (18:1) → phosphate + 1-monoglyceride (18:1) | Golgi membrane | 3.1.3.-, 3.1.3.4 | LPP1 | -
r_1028: taurcholate via ABC system | ATP [cytoplasm] + H2O [cytoplasm] + taurocholic acid [cytoplasm] → ADP [cytoplasm] + H+ [cytoplasm] + phosphate [cytoplasm] + taurocholic acid [vacuole] | several | - | YBT1 | -
r_1101: 4-aminobutyrate transport | gamma-aminobutyrate [extracellular] + H+ [extracellular] → gamma-aminobutyrate [cytoplasm] + H+ [cytoplasm] | several | - | KLLA0_E12959g or PUT4 | -
r_1102: 5-aminolevulinate transport | 5-aminolevulinate [extracellular] + H+ [extracellular] → 5-aminolevulinate [cytoplasm] + H+ [cytoplasm] | several | - | KLLA0_E12959g | -
r_1622: 5-aminolevulinate transport | 5-aminolevulinate [cytoplasm] → 5-aminolevulinate [mitochondrion] | several | - | - | -
r_1622_REV: 5-aminolevulinate transport (reversible) | 5-aminolevulinate [mitochondrion] → 5-aminolevulinate [cytoplasm] | several | - | - | -
r_1108: adenine transport | adenine [extracellular] + H+ [extracellular] → adenine [cytoplasm] + H+ [cytoplasm] | several | - | KLLA0_C08283g or FCY21 or FCY22 or TPN1 | -
r_1640: adenine transport | adenine [cytoplasm] → adenine [mitochondrion] | several | - | - | -
r_1640_REV: adenine transport (reversible) | adenine [mitochondrion] → adenine [cytoplasm] | several | - | - | -
r_1110: ADP/ATP transporter | ADP [cytoplasm] + ATP [mitochondrion] → ADP [mitochondrion] + ATP [cytoplasm] | several | - | PET9 or AAC3 | -
r_1111: ADP/ATP transporter | ADP [peroxisome] + ATP [cytoplasm] + H+ [peroxisome] → ADP [cytoplasm] + ATP [peroxisome] + H+ [cytoplasm] | several | - | ANT1 | -
r_1113: allantoate uniport | allantoate [extracellular] → allantoate [cytoplasm] | several | - | DAL5 | -
r_1114: allantoin uniport | allantoin [extracellular] → allantoin [cytoplasm] | several | - | DAL4 | -
r_1115: ammonia transport | ammonium [extracellular] → ammonium [cytoplasm] | several | - | ATO3 or MEP1 or KLLA0_D07744g or MEP3 | -
r_1116: AMP/ATP transporter | AMP [peroxisome] + ATP [cytoplasm] + H+ [peroxisome] → AMP [cytoplasm] + ATP [peroxisome] + H+ [cytoplasm] | several | - | ANT1 | -
r_1119: biotin uptake | biotin [extracellular] + H+ [extracellular] → biotin [cytoplasm] + H+ [cytoplasm] | several | - | VHT1 | -
r_1129: coenzyme A transport | CoA [cytoplasm] → CoA [mitochondrion] | several | - | LEU5 | -
r_1133: cytosine transport | cytosine [extracellular] + H+ [extracellular] → cytosine [cytoplasm] + H+ [cytoplasm] | several | - | KLLA0_C08283g or FCY21 or FCY22 or TPN1 | -
r_1151: fadH2 transport | FADH2 [mitochondrion] → FADH2 [cytoplasm] | several | - | FLX1 | -
r_1167: glutathione transport | glutathione [extracellular] → glutathione [cytoplasm] | several | - | OPT1 | -
r_0964: reduced glutathione via ABC system | ATP [cytoplasm] + glutathione [cytoplasm] + H2O [cytoplasm] → ADP [cytoplasm] + glutathione [vacuole] + H+ [cytoplasm] + phosphate [cytoplasm] | several | - | YCF1 | -
r_1168_REV: glutathione transport (reversible) | glutathione [vacuole] → glutathione [cytoplasm] | several | - | YCF1 or BPT1 | -
r_1168: glutathione transport | glutathione [cytoplasm] → glutathione [vacuole] | several | - | YCF1 or BPT1 | -
r_4171: (5-glutamyl)-peptide:amino-acid 5-glutamyltransferase | glutathione + H2O → L-cysteinylglycine + L-glutamate | cytoplasm | 3.4.-.- | DUG2 and DUG3 | -
r_4200: Glutathione S-transferase 1 (EC 2.5.1.18) (GST-I) | glutathione + RX → HX + R-S-glutathione | cytoplasm | 2.5.1.18 | GTO3 or ECM4 | -
r_4200_REV: Glutathione S-transferase 1 (EC 2.5.1.18) (GST-I) (reversible) | HX + R-S-glutathione → glutathione + RX | cytoplasm | 2.5.1.18 | GTO3 or ECM4 | -
r_4208: glutathione:dehydroascorbate oxidoreductase | 2 glutathione + dehydroascorbate → glutathione disulfide + ascorbate | cytoplasm | 2.5.1.18, 1.8.5.1 | ECM4 | -
r_4208_REV: glutathione:dehydroascorbate oxidoreductase (reversible) | glutathione disulfide + ascorbate → 2 glutathione + dehydroascorbate | cytoplasm | 2.5.1.18, 1.8.5.1 | ECM4 | -
r_4618: glutathione transport | glutathione [cytoplasm] → glutathione [endoplasmic reticulum] | several | - | - | -
r_4199: Glutathione S-transferase 1 (EC 2.5.1.18) (GST-I) | RX + glutathione → HX + R-S-glutathione | endoplasmic reticulum | 2.5.1.18 | GTT1 | -
r_4199_REV: Glutathione S-transferase 1 (EC 2.5.1.18) (GST-I) (reversible) | HX + R-S-glutathione → RX + glutathione | endoplasmic reticulum | 2.5.1.18 | GTT1 | -
r_4618_REV: glutathione transport (reversible) | glutathione [endoplasmic reticulum] → glutathione [cytoplasm] | several | - | - | -
r_4188No1: Glutathione-specific gamma-glutamylcyclotransferase (Gamma-GCG) (EC 4.3.2.-) (No1) | glutathione + 9.4805e-08 prot_Q6CTL9 → L-cysteinylglycine + 5-oxo-L-proline | cytoplasm | - | GCG1 | -
r_4205: 5-oxo-L-proline amidohydrolase (ATP-hydrolysing) | ATP + 2 H2O + 5-oxo-L-proline → ADP + H+ + L-glutamate + phosphate | cytoplasm | 3.5.2.9 | OXP1 | -
r_1174: glycogen vacuolar 'transport' via autophagy | glycogen [cytoplasm] → glycogen [vacuole] | several | - | - | -
r_1175: GTP/GDP translocase | GDP [mitochondrion] + GTP [cytoplasm] + H+ [cytoplasm] → GDP [cytoplasm] + GTP [mitochondrion] + H+ [mitochondrion] | several | - | GGC1 | -
r_1177: inositol transport | H+ [extracellular] + myo-inositol [extracellular] → H+ [cytoplasm] + myo-inositol [cytoplasm] | several | - | ITR1 or ITR2 | -
r_3546: myo-inositol transport, cytoplasm-ER membrane | myo-inositol [cytoplasm] → myo-inositol [endoplasmic reticulum membrane] | several | - | - | -
r_3546_REV: myo-inositol transport, cytoplasm-ER membrane (reversible) | myo-inositol [endoplasmic reticulum membrane] → myo-inositol [cytoplasm] | several | - | - | -
r_4801: myo-Inositol:oxygen oxidoreductase | myo-inositol + oxygen → H+ + H2O + D-glucuronate | cytoplasm | 1.13.99.1 | KLLA0_E10737g | -
r_1193: L-cystine transport | H+ [vacuole] + L-cystine [vacuole] → H+ [cytoplasm] + L-cystine [cytoplasm] | several | - | ERS1 | -
r_1207: L-lactate transport | (S)-lactate [extracellular] + H+ [extracellular] → (S)-lactate [cytoplasm] + H+ [cytoplasm] | several | - | KLLA0_F10043g | -
r_1228: N,N'-diformyldityrosine transport | N,N'-diformyldityrosine [cytoplasm] → N,N'-diformyldityrosine [extracellular] | several | - | DTR1 | -
r_1229: NAD transport | NAD [cytoplasm] → NAD [mitochondrion] | several | - | YEA6 or YIA6 | -
r_1230: NAD transport | dAMP [mitochondrion] + NAD [cytoplasm] → dAMP [cytoplasm] + NAD [mitochondrion] | several | - | YIA6 | -
r_1231: NAD transport | AMP [mitochondrion] + NAD [cytoplasm] → AMP [cytoplasm] + NAD [mitochondrion] | several | - | YIA6 | -
r_1232: NAD transport | dGMP [mitochondrion] + NAD [cytoplasm] → dGMP [cytoplasm] + NAD [mitochondrion] | several | - | YIA6 | -
r_1237: ornithine transport | H+ [cytoplasm] + ornithine [mitochondrion] → H+ [mitochondrion] + ornithine [cytoplasm] | several | - | ORT1 | -
r_1238_REV: orntithine transport (reversible) | H+ [cytoplasm] + ornithine [cytoplasm] → H+ [extracellular] + ornithine [extracellular] | several | - | CAN1 or GAP1 | -
r_1238: orntithine transport | H+ [extracellular] + ornithine [extracellular] → H+ [cytoplasm] + ornithine [cytoplasm] | several | - | CAN1 or GAP1 | -
r_1244: phosphate transport | H+ [extracellular] + phosphate [extracellular] → H+ [cytoplasm] + phosphate [cytoplasm] | several | - | PHO89 or PHO87 or PHO90 or PHO84 or PHO91 | -
r_1245: phosphate transport | H+ [cytoplasm] + phosphate [cytoplasm] → H+ [mitochondrion] + phosphate [mitochondrion] | several | - | MIR1 | -
r_1255: S-adenosyl-L-methionine transport | H+ [extracellular] + S-adenosyl-L-methionine [extracellular] → H+ [cytoplasm] + S-adenosyl-L-methionine [cytoplasm] | several | - | SAM3 | -
r_1257: S-methylmethionine permease | H+ [extracellular] + S-methyl-L-methionine [extracellular] → H+ [cytoplasm] + S-methyl-L-methionine [cytoplasm] | several | - | MMP1 | -
r_1258: sodium proton antiporter | H+ [extracellular] + sodium [cytoplasm] → H+ [cytoplasm] + sodium [extracellular] | several | - | NHX1 or NHA1 | -
r_1266: sulfate uniport | sulphate [extracellular] → sulphate [cytoplasm] | several | - | SUL1 or SUL2 | -
r_1270: thiamine transport | H+ [extracellular] + thiamine [extracellular] → H+ [cytoplasm] + thiamine [cytoplasm] | several | - | THI7 or NRT1 or THI72 | -
r_2065: thiaminase | H2O + thiamine → 4-amino-5-hydroxymethyl-2-methylpyrimidine + 5-(2-hydroxyethyl)-4-methylthiazole + H+ | cytoplasm | - | - | -
r_1271: UDPgalactose transport | UDP-D-galactose [cytoplasm] → UDP-D-galactose [Golgi] | several | - | HUT1 | -
r_1272: uracil transport | H+ [extracellular] + uracil [extracellular] → H+ [cytoplasm] + uracil [cytoplasm] | several | - | FUR4 | -
r_1274: uridine transport | H+ [extracellular] + uridine [extracellular] → H+ [cytoplasm] + uridine [cytoplasm] | several | - | FUI1 | -
r_1275: UTP transport | FMN [mitochondrion] + H+ [cytoplasm] + UMP [mitochondrion] + UTP [cytoplasm] → FMN [cytoplasm] + H+ [mitochondrion] + UMP [cytoplasm] + UTP [mitochondrion] | several | - | RIM2 | -
r_2089: UMP transport | UMP [cytoplasm] → UMP [nucleus] | several | - | - | -
r_2089_REV: UMP transport (reversible) | UMP [nucleus] → UMP [cytoplasm] | several | - | - | -
r_4049: RNA pseudoreaction | 0.0445348 AMP + 0.0432762 CMP + 0.0445348 GMP + 0.0579921 UMP → RNA | cytoplasm | - | - | -
r_4611: UMP transport | UMP [cytoplasm] → UMP [Golgi] | several | - | - | -
r_4611_REV: UMP transport (reversible) | UMP [Golgi] → UMP [cytoplasm] | several | - | - | -
r_4616: UMP transport | UMP [cytoplasm] → UMP [endoplasmic reticulum] | several | - | - | -
r_4170_REV: UDP-N-acetyl-D-glucosamine:dolichyl-phosphate N-acetyl-D-glucosamine phosphotransferase (reversible) | N-Acetyl-D-glucosaminyldiphosphodolichol + UMP → dolichyl phosphate + UDP-N-acetyl-alpha-D-glucosamine | endoplasmic reticulum | 2.7.8.15 | ALG7 | -
r_4170: UDP-N-acetyl-D-glucosamine:dolichyl-phosphate N-acetyl-D-glucosamine phosphotransferase | dolichyl phosphate + UDP-N-acetyl-alpha-D-glucosamine → N-Acetyl-D-glucosaminyldiphosphodolichol + UMP | endoplasmic reticulum | 2.7.8.15 | ALG7 | -
r_4159No1: UDP-N-acetylglucosamine transferase subunit ALG14 (Asparagine-linked glycosylation protein 14) (No1) | UDP-N-acetyl-alpha-D-glucosamine [endoplasmic reticulum] + N-Acetyl-D-glucosaminyldiphosphodolichol [endoplasmic reticulum] + 0.00084175 prot_Q6CJG3 [cytoplasm] + 0.00084175 prot_Q6CXY0 [cytoplasm] → H+ [endoplasmic reticulum] + UDP [endoplasmic reticulum] + N,N'-Chitobiosyldiphosphodolichol [endoplasmic reticulum] | several | - | ALG14 and ALG13 | -
r_4159_REVNo1: UDP-N-acetylglucosamine transferase subunit ALG14 (Asparagine-linked glycosylation protein 14) (reversible) (No1) | H+ [endoplasmic reticulum] + UDP [endoplasmic reticulum] + N,N'-Chitobiosyldiphosphodolichol [endoplasmic reticulum] + 0.00018519 prot_Q6CJG3 [cytoplasm] + 0.00018519 prot_Q6CXY0 [cytoplasm] → UDP-N-acetyl-alpha-D-glucosamine [endoplasmic reticulum] + N-Acetyl-D-glucosaminyldiphosphodolichol [endoplasmic reticulum] | several | - | ALG14 and ALG13 | -
r_4339: UDP-N-acetylglucosamine transporter YEA4 | UDP-N-acetyl-alpha-D-glucosamine [endoplasmic reticulum] → UDP-N-acetyl-alpha-D-glucosamine [Golgi] | several | - | YEA4 | -
r_4339_REV: UDP-N-acetylglucosamine transporter YEA4 (reversible) | UDP-N-acetyl-alpha-D-glucosamine [Golgi] → UDP-N-acetyl-alpha-D-glucosamine [endoplasmic reticulum] | several | - | YEA4 | -
r_4628_REV: UDP-N-acetyl-alpha-D-glucosamine transport (reversible) | UDP-N-acetyl-alpha-D-glucosamine [Golgi] → UDP-N-acetyl-alpha-D-glucosamine [cytoplasm] | several | - | - | -
r_4628: UDP-N-acetyl-alpha-D-glucosamine transport | UDP-N-acetyl-alpha-D-glucosamine [cytoplasm] → UDP-N-acetyl-alpha-D-glucosamine [Golgi] | several | - | - | -
r_4616_REV: UMP transport (reversible) | UMP [endoplasmic reticulum] → UMP [cytoplasm] | several | - | - | -
r_4454_REV: UMP transport (reversible) | UMP [cytoplasm] → UMP [extracellular] | several | - | - | -
r_4454: UMP transport | UMP [extracellular] → UMP [cytoplasm] | several | - | - | -
r_4328: UDPglucose:dolichyl-phosphate beta-D-glucosyltransferase | dolichyl phosphate + UDP-D-glucose → UDP + Dolichyl beta-D-glucosyl phosphate | endoplasmic reticulum | 2.4.1.117 | ALG5 | -
r_4328_REV: UDPglucose:dolichyl-phosphate beta-D-glucosyltransferase (reversible) | UDP + Dolichyl beta-D-glucosyl phosphate → dolichyl phosphate + UDP-D-glucose | endoplasmic reticulum | 2.4.1.117 | ALG5 | -
r_1748_REV: dolichol phosphate transport (reversible) | dolichyl phosphate [endoplasmic reticulum] → dolichyl phosphate [cytoplasm] | several | - | - | -
r_1748: dolichol phosphate transport | dolichyl phosphate [cytoplasm] → dolichyl phosphate [endoplasmic reticulum] | several | - | - | -
r_4250_REV: Dolichyl-diphosphate phosphohydrolase (reversible) | dolichyl phosphate + phosphate → H2O + Dolichyl diphosphate | endoplasmic reticulum | 3.6.1.43 | CAX4 | -
r_4250: Dolichyl-diphosphate phosphohydrolase | H2O + Dolichyl diphosphate → dolichyl phosphate + phosphate | endoplasmic reticulum | 3.6.1.43 | CAX4 | -
r_4253_REVNo1: dolichyl beta-D-glucosyl phosphate:D-Glc-alpha-(1->3)-D-Glc-alpha-(1->3)-D-Man-alpha-(1->2)-D-Man-alpha-(1->2)-D-Man-alpha-(1->3)-[D-Man-alpha-(1->2)-D-Man-alpha-(1->3)-[D-Man-alpha-(1->2)-D-Man-alpha-(1->6)]-D-Man-alpha-(1->6)]-D-Man-beta-(1->4)-D-GlcNAc-beta-(1->4)-D-GlcNAc-diphosphodolichol alpha-1,2-glucosyltransferase (reversible) (No1) | dolichyl phosphate [endoplasmic reticulum] + H+ [endoplasmic reticulum] + G00008 [endoplasmic reticulum] + 5.848e-07 prot_Q6CN27 [cytoplasm] → Dolichyl beta-D-glucosyl phosphate [endoplasmic reticulum] + G10599 [endoplasmic reticulum] | several | - | DIE2 | -
r_4253No1: dolichyl beta-D-glucosyl phosphate:D-Glc-alpha-(1->3)-D-Glc-alpha-(1->3)-D-Man-alpha-(1->2)-D-Man-alpha-(1->2)-D-Man-alpha-(1->3)-[D-Man-alpha-(1->2)-D-Man-alpha-(1->3)-[D-Man-alpha-(1->2)-D-Man-alpha-(1->6)]-D-Man-alpha-(1->6)]-D-Man-beta-(1->4)-D-GlcNAc-beta-(1->4)-D-GlcNAc-diphosphodolichol alpha-1,2-glucosyltransferase (No1) | Dolichyl beta-D-glucosyl phosphate [endoplasmic reticulum] + G10599 [endoplasmic reticulum] + 5.848e-07 prot_Q6CN27 [cytoplasm] → dolichyl phosphate [endoplasmic reticulum] + H+ [endoplasmic reticulum] + G00008 [endoplasmic reticulum] | several | - | DIE2 | -
r_4313_REVNo1: Alpha-1,2-mannosyltransferase ALG9 (EC 2.4.1.259) (EC 2.4.1.261) (Asparagine-linked glycosylation protein 9) (Dol-P-Man:Man(6)GlcNAc(2)-PP-Dol alpha-1,2-mannosyltransferase) (Dol-P-Man:Man(8)GlcNAc(2)-PP-Dol alpha-1,2-mannosyltransferase) (reversible) (No1) | dolichyl phosphate [endoplasmic reticulum] + H+ [endoplasmic reticulum] + G10596 [endoplasmic reticulum] + 5.848e-07 prot_Q6CQ66 [cytoplasm] → dolichyl D-mannosyl phosphate [endoplasmic reticulum] + G10595 [endoplasmic reticulum] | several | - | ALG9 | -
r_4313No1: Alpha-1,2-mannosyltransferase ALG9 (EC 2.4.1.259) (EC 2.4.1.261) (Asparagine-linked glycosylation protein 9) (Dol-P-Man:Man(6)GlcNAc(2)-PP-Dol alpha-1,2-mannosyltransferase) (Dol-P-Man:Man(8)GlcNAc(2)-PP-Dol alpha-1,2-mannosyltransferase) (No1) | dolichyl D-mannosyl phosphate [endoplasmic reticulum] + G10595 [endoplasmic reticulum] + 5.848e-07 prot_Q6CQ66 [cytoplasm] → dolichyl phosphate [endoplasmic reticulum] + H+ [endoplasmic reticulum] + G10596 [endoplasmic reticulum] | several | - | ALG9 | -
r_4314_REVNo1: Alpha-1,2-mannosyltransferase ALG9 (EC 2.4.1.259) (EC 2.4.1.261) (Asparagine-linked glycosylation protein 9) (Dol-P-Man:Man(6)GlcNAc(2)-PP-Dol alpha-1,2-mannosyltransferase) (Dol-P-Man:Man(8)GlcNAc(2)-PP-Dol alpha-1,2-mannosyltransferase) (reversible) (No1) | dolichyl phosphate [endoplasmic reticulum] + G00007 [endoplasmic reticulum] + 5.848e-07 prot_Q6CQ66 [cytoplasm] → dolichyl D-mannosyl phosphate [endoplasmic reticulum] + G10597 [endoplasmic reticulum] | several | - | ALG9 | -
r_4314No1: Alpha-1,2-mannosyltransferase ALG9 (EC 2.4.1.259) (EC 2.4.1.261) (Asparagine-linked glycosylation protein 9) (Dol-P-Man:Man(6)GlcNAc(2)-PP-Dol alpha-1,2-mannosyltransferase) (Dol-P-Man:Man(8)GlcNAc(2)-PP-Dol alpha-1,2-mannosyltransferase) (No1) | dolichyl D-mannosyl phosphate [endoplasmic reticulum] + G10597 [endoplasmic reticulum] + 5.848e-07 prot_Q6CQ66 [cytoplasm] → dolichyl phosphate [endoplasmic reticulum] + G00007 [endoplasmic reticulum] | several | - | ALG9 | -
r_4316_REVNo1: Dol-P-Man:Man(7)GlcNAc(2)-PP-Dol alpha-1,6-mannosyltransferase (EC 2.4.1.260) (Asparagine-linked glycosylation protein 12) (Dolichyl-P-Man:Man(7)GlcNAc(2)-PP-dolichyl-alpha-1,6-mannosyltransferase) (Extracellular mutant protein 39) (Mannosyltransferase ALG12) (reversible) (No1) | dolichyl phosphate [endoplasmic reticulum] + G10597 [endoplasmic reticulum] + 5.848e-07 prot_Q6CU06 [cytoplasm] → dolichyl D-mannosyl phosphate [endoplasmic reticulum] + G10596 [endoplasmic reticulum] | several | - | ALG12 | -
r_4316No1: Dol-P-Man:Man(7)GlcNAc(2)-PP-Dol alpha-1,6-mannosyltransferase (EC 2.4.1.260) (Asparagine-linked glycosylation protein 12) (Dolichyl-P-Man:Man(7)GlcNAc(2)-PP-dolichyl-alpha-1,6-mannosyltransferase) (Extracellular mutant protein 39) (Mannosyltransferase ALG12) (No1) | dolichyl D-mannosyl phosphate [endoplasmic reticulum] + G10596 [endoplasmic reticulum] + 5.848e-07 prot_Q6CU06 [cytoplasm] → dolichyl phosphate [endoplasmic reticulum] + G10597 [endoplasmic reticulum] | several | - | ALG12 | -
r_4320_REVNo1: dolichyl beta-D-glucosyl phosphate:D-Man-alpha-(1->2)-D-Man-alpha-(1->2)-D-Man-alpha-(1->3)-[D-Man-alpha-(1->2)-D-Man-alpha-(1->3)-[D-Man-alpha-(1->2)-D-Man-alpha-(1->6)]-D-Man-alpha-(1->6)]-D-Man-beta-(1->4)-D-GlcNAc-beta-(1->4)-D-GlcNAc-diphosphodolichol alpha-1,3-glucosyltransferase (reversible) (No1) | dolichyl phosphate [endoplasmic reticulum] + H+ [endoplasmic reticulum] + G10598 [endoplasmic reticulum] + 5.848e-07 prot_Q6CSG6 [cytoplasm] → Dolichyl beta-D-glucosyl phosphate [endoplasmic reticulum] + G00007 [endoplasmic reticulum] | several | - | ALG6 | -
r_4320No1: dolichyl beta-D-glucosyl phosphate:D-Man-alpha-(1->2)-D-Man-alpha-(1->2)-D-Man-alpha-(1->3)-[D-Man-alpha-(1->2)-D-Man-alpha-(1->3)-[D-Man-alpha-(1->2)-D-Man-alpha-(1->6)]-D-Man-alpha-(1->6)]-D-Man-beta-(1->4)-D-GlcNAc-beta-(1->4)-D-GlcNAc-diphosphodolichol alpha-1,3-glucosyltransferase (No1) | Dolichyl beta-D-glucosyl phosphate [endoplasmic reticulum] + G00007 [endoplasmic reticulum] + 5.848e-07 prot_Q6CSG6 [cytoplasm] → dolichyl phosphate [endoplasmic reticulum] + H+ [endoplasmic reticulum] + G10598 [endoplasmic reticulum] | several | - | ALG6 | -
r_4321_REVNo1: dolichyl beta-D-glucosyl phosphate:D-Glc-alpha-(1->3)-D-Man-alpha-(1->2)-D-Man-alpha-(1->2)-D-Man-alpha-(1->3)-[D-Man-alpha-(1->2)-D-Man-alpha-(1->3)-[D-Man-alpha-(1->2)-D-Man-alpha-(1->6)]-D-Man-alpha-(1->6)]-D-Man-beta-(1->4)-D-GlcNAc-beta-(1->4)-D-GlcNAc-diphosphodolichol alpha-1,3-glucosyltransferase (reversible) (No1) | dolichyl phosphate [endoplasmic reticulum] + H+ [endoplasmic reticulum] + G10599 [endoplasmic reticulum] + 5.848e-07 prot_Q6CJR2 [cytoplasm] → Dolichyl beta-D-glucosyl phosphate [endoplasmic reticulum] + G10598 [endoplasmic reticulum] | several | - | ALG8 | -
r_4321No1: dolichyl beta-D-glucosyl phosphate:D-Glc-alpha-(1->3)-D-Man-alpha-(1->2)-D-Man-alpha-(1->2)-D-Man-alpha-(1->3)-[D-Man-alpha-(1->2)-D-Man-alpha-(1->3)-[D-Man-alpha-(1->2)-D-Man-alpha-(1->6)]-D-Man-alpha-(1->6)]-D-Man-beta-(1->4)-D-GlcNAc-beta-(1->4)-D-GlcNAc-diphosphodolichol alpha-1,3-glucosyltransferase (No1) | Dolichyl beta-D-glucosyl phosphate [endoplasmic reticulum] + G10598 [endoplasmic reticulum] + 5.848e-07 prot_Q6CJR2 [cytoplasm] → dolichyl phosphate [endoplasmic reticulum] + H+ [endoplasmic reticulum] + G10599 [endoplasmic reticulum] | several | - | ALG8 | -
r_4322_REVNo1: GPI mannosyltransferase 4 (EC 2.4.1.-) (GPI mannosyltransferase IV) (GPI-MT-IV) (reversible) (No1) | dolichyl phosphate [endoplasmic reticulum] + H+ [endoplasmic reticulum] + G00140 [endoplasmic reticulum] + 5.848e-07 prot_Q6CU99 [cytoplasm] → dolichyl D-mannosyl phosphate [endoplasmic reticulum] + G00149 [endoplasmic reticulum] | several | - | SMP3 | -
r_4322No1: GPI mannosyltransferase 4 (EC 2.4.1.-) (GPI mannosyltransferase IV) (GPI-MT-IV) (No1) | dolichyl D-mannosyl phosphate [endoplasmic reticulum] + G00149 [endoplasmic reticulum] + 5.848e-07 prot_Q6CU99 [cytoplasm] → dolichyl phosphate [endoplasmic reticulum] + H+ [endoplasmic reticulum] + G00140 [endoplasmic reticulum] | several | - | SMP3 | -
r_4240: Dolichyl-diphosphooligosaccharide--protein glycosyltransferase subunit STT3 (Oligosaccharyl transferase subunit STT3) (EC 2.4.99.18) | Protein asparagine + G00008 → H+ + Dolichyl diphosphate + G00009 | endoplasmic reticulum | 2.4.99.18 | STT3 | -
r_4240_REV: Dolichyl-diphosphooligosaccharide--protein glycosyltransferase subunit STT3 (Oligosaccharyl transferase subunit STT3) (EC 2.4.99.18) (reversible) | H+ + Dolichyl diphosphate + G00009 → Protein asparagine + G00008 | endoplasmic reticulum | 2.4.99.18 | STT3 | -
r_4241: Mannosyl-oligosaccharide glucosidase (EC 3.2.1.106) (Processing A-glucosidase I) (Glucosidase I) | H2O + G00009 → G00171 + D-glucose | endoplasmic reticulum | 3.2.1.106 | CWH41 | -
r_4165: Glucosidase 2 subunit alpha (EC 3.2.1.84) (Alpha-glucosidase II subunit alpha) (Glucosidase II subunit alpha) (Reversal of TOR2 lethality protein 2) | H2O + G00171 → D-glucose + G00010 | endoplasmic reticulum | 3.2.1.84 | ROT2 | -
r_4165_REV: Glucosidase 2 subunit alpha (EC 3.2.1.84) (Alpha-glucosidase II subunit alpha) (Glucosidase II subunit alpha) (Reversal of TOR2 lethality protein 2) (reversible) | D-glucose + G00010 → H2O + G00171 | endoplasmic reticulum | 3.2.1.84 | ROT2 | -
r_4241_REV: Mannosyl-oligosaccharide glucosidase (EC 3.2.1.106) (Processing A-glucosidase I) (Glucosidase I) (reversible) | G00171 + D-glucose → H2O + G00009 | endoplasmic reticulum | 3.2.1.106 | CWH41 | -
r_4166_REV: Glucosidase 2 subunit alpha (EC 3.2.1.84) (Alpha-glucosidase II subunit alpha) (Glucosidase II subunit alpha) (Reversal of TOR2 lethality protein 2) (reversible) | D-glucose + G00011 → H2O + G00010 | endoplasmic reticulum | 3.2.1.84 | ROT2 | -
r_4166: Glucosidase 2 subunit alpha (EC 3.2.1.84) (Alpha-glucosidase II subunit alpha) (Glucosidase II subunit alpha) (Reversal of TOR2 lethality protein 2) | H2O + G00010 → D-glucose + G00011 | endoplasmic reticulum | 3.2.1.84 | ROT2 | -
r_4271No1: Endoplasmic reticulum mannosyl-oligosaccharide 1,2-alpha-mannosidase (EC 3.2.1.113) (ER alpha-1,2-mannosidase) (Man(9)-alpha-mannosidase) (No1) | 4 H2O [endoplasmic reticulum] + G00011 [endoplasmic reticulum] + 8.1952e-08 prot_Q6CWG3 [cytoplasm] → G00012 [endoplasmic reticulum] + 4 D-mannose [endoplasmic reticulum] | several | - | MNS1 | -
r_4271_REVNo1: Endoplasmic reticulum mannosyl-oligosaccharide 1,2-alpha-mannosidase (EC 3.2.1.113) (ER alpha-1,2-mannosidase) (Man(9)-alpha-mannosidase) (reversible) (No1) | G00012 [endoplasmic reticulum] + 4 D-mannose [endoplasmic reticulum] + 8.1952e-08 prot_Q6CWG3 [cytoplasm] → 4 H2O [endoplasmic reticulum] + G00011 [endoplasmic reticulum] | several | - | MNS1 | -
r_4272No1: alpha 1,2-mannosyloligosaccharide alpha-D-mannohydrolase (No1) | H2O [endoplasmic reticulum] + G00011 [endoplasmic reticulum] + 8.1952e-08 prot_Q6CWG3 [cytoplasm] → G10694 [endoplasmic reticulum] + D-mannose [endoplasmic reticulum] | several | - | MNS1 | -
r_4242: Initiation-specific alpha-1,6-mannosyltransferase (EC 2.4.1.232) (Outer chain elongation protein 1) | GDP-alpha-D-mannose + G10694 → H+ + GDP + G01813 | endoplasmic reticulum | 2.4.1.232 | OCH1 | -
r_4242_REV: Initiation-specific alpha-1,6-mannosyltransferase (EC 2.4.1.232) (Outer chain elongation protein 1) (reversible) | H+ + GDP + G01813 → GDP-alpha-D-mannose + G10694 | endoplasmic reticulum | 2.4.1.232 | OCH1 | -
r_4243No1: Alpha-1,3/1,6-mannosyltransferase ALG2 (EC 2.4.1.132) (EC 2.4.1.257) (Asparagine-linked glycosylation protein 2) (GDP-Man:Man(1)GlcNAc(2)-PP-Dol alpha-1,3-mannosyltransferase) (GDP-Man:Man(1)GlcNAc(2)-PP-dolichol mannosyltransferase) (GDP-Man:Man(2)GlcNAc(2)-PP-Dol alpha-1,6-mannosyltransferase) (No1) | GDP-alpha-D-mannose [endoplasmic reticulum] + G00003 [endoplasmic reticulum] + 5.848e-07 prot_Q6CWQ0 [cytoplasm] → H+ [endoplasmic reticulum] + GDP [endoplasmic reticulum] + G00004 [endoplasmic reticulum] | several | - | ALG2 | -
r_4244No1: GDP-D-mannose:D-Man-alpha-(1->3)-D-Man-beta-(1->4)-D-GlcNAc-beta-(1->4)-D-GlcNAc-diphosphodolichol alpha-6-mannosyltransferase (No1) | GDP-alpha-D-mannose [endoplasmic reticulum] + G00004 [endoplasmic reticulum] + 5.848e-07 prot_Q6CWQ0 [cytoplasm] → H+ [endoplasmic reticulum] + GDP [endoplasmic reticulum] + G00005 [endoplasmic reticulum] | several | - | ALG2 | -
r_4310No1: GDP-mannose:glycolipid 1,2-alpha-D-mannosyltransferase (No1) | 2 GDP-alpha-D-mannose [endoplasmic reticulum] + G00005 [endoplasmic reticulum] + 5.848e-07 prot_Q6CLD6 [cytoplasm] → 2 H+ [endoplasmic reticulum] + 2 GDP [endoplasmic reticulum] + G10526 [endoplasmic reticulum] | several | - | ALG11 | -
r_4311No1: GDP-mannose:glycolipid 1,2-alpha-D-mannosyltransferase (No1) | 2 GDP-alpha-D-mannose [endoplasmic reticulum] + G10526 [endoplasmic reticulum] + 5.848e-07 prot_Q6CLD6 [cytoplasm] → 2 H+ [endoplasmic reticulum] + 2 GDP [endoplasmic reticulum] + G00006 [endoplasmic reticulum] | several | - | ALG11 | -
r_4311_REVNo1: GDP-mannose:glycolipid 1,2-alpha-D-mannosyltransferase (reversible) (No1) | 2 H+ [endoplasmic reticulum] + 2 GDP [endoplasmic reticulum] + G00006 [endoplasmic reticulum] + 0.0003268 prot_Q6CLD6 [cytoplasm] → 2 GDP-alpha-D-mannose [endoplasmic reticulum] + G10526 [endoplasmic reticulum] | several | - | ALG11 | -
r_4310_REVNo1: GDP-mannose:glycolipid 1,2-alpha-D-mannosyltransferase (reversible) (No1) | 2 H+ [endoplasmic reticulum] + 2 GDP [endoplasmic reticulum] + G10526 [endoplasmic reticulum] + 0.0003268 prot_Q6CLD6 [cytoplasm] → 2 GDP-alpha-D-mannose [endoplasmic reticulum] + G00005 [endoplasmic reticulum] | several | - | ALG11 | -
r_4244_REVNo1: GDP-D-mannose:D-Man-alpha-(1->3)-D-Man-beta-(1->4)-D-GlcNAc-beta-(1->4)-D-GlcNAc-diphosphodolichol alpha-6-mannosyltransferase (reversible) (No1) | H+ [endoplasmic reticulum] + GDP [endoplasmic reticulum] + G00005 [endoplasmic reticulum] + 0.0001634 prot_Q6CWQ0 [cytoplasm] → GDP-alpha-D-mannose [endoplasmic reticulum] + G00004 [endoplasmic reticulum] | several | - | ALG2 | -
r_4243_REVNo1: Alpha-1,3/1,6-mannosyltransferase ALG2 (EC 2.4.1.132) (EC 2.4.1.257) (Asparagine-linked glycosylation protein 2) (GDP-Man:Man(1)GlcNAc(2)-PP-Dol alpha-1,3-mannosyltransferase) (GDP-Man:Man(1)GlcNAc(2)-PP-dolichol mannosyltransferase) (GDP-Man:Man(2)GlcNAc(2)-PP-Dol alpha-1,6-mannosyltransferase) (reversible) (No1) | H+ [endoplasmic reticulum] + GDP [endoplasmic reticulum] + G00004 [endoplasmic reticulum] + 0.0001634 prot_Q6CWQ0 [cytoplasm] → GDP-alpha-D-mannose [endoplasmic reticulum] + G00003 [endoplasmic reticulum] | several | - | ALG2 | -
r_4272_REVNo1: alpha 1,2-mannosyloligosaccharide alpha-D-mannohydrolase (reversible) (No1) | G10694 [endoplasmic reticulum] + D-mannose [endoplasmic reticulum] + 8.1952e-08 prot_Q6CWG3 [cytoplasm] → H2O [endoplasmic reticulum] + G00011 [endoplasmic reticulum] | several | - | MNS1 | -
r_4627_REV: UDP-D-glucose transport (reversible) | UDP-D-glucose [endoplasmic reticulum] → UDP-D-glucose [cytoplasm] | several | - | - | -
r_0006: 1,6-beta-glucan synthase | UDP-D-glucose [cytoplasm] → (1->6)-beta-D-glucan [cell envelope] + H+ [cytoplasm] + UDP [cytoplasm] | several | - | KLLA0_E03697g or KRE6 | -
r_4048: carbohydrate pseudoreaction | 0.748515 (1->3)-beta-D-glucan [cell envelope] + 0.250092 (1->6)-beta-D-glucan [cell envelope] + 0.361415 glycogen [cytoplasm] + 0.71094 mannan [cytoplasm] + 0.138276 trehalose [cytoplasm] → carbohydrate [cytoplasm] | several | - | - | -
r_4627: UDP-D-glucose transport | UDP-D-glucose [cytoplasm] → UDP-D-glucose [endoplasmic reticulum] | several | - | - | -
r_1068No1: UDP-glucose:ergosterol glucosyltransferase (No1) | ergosterol + UDP-D-glucose + 5.848e-07 prot_Q6CUV2 → ergosterol 3-beta-D-glucoside + H+ + UDP | cytoplasm | - | ATG26 | -
r_1276: UTP/UMP antiport | 2 H+ [cytoplasm] + UMP [mitochondrion] + UTP [cytoplasm] → 2 H+ [mitochondrion] + UMP [cytoplasm] + UTP [mitochondrion] | several | - | RIM2 | -
r_1277: water diffusion | H2O [extracellular] → H2O [cytoplasm] | several | - | KLLA0_B10010g | -
r_1603: 4-amino-5-hydroxymethyl-2-methylpyrimidine synthetase | 5'-phosphoribosyl-5-aminoimidazole + 2 H+ → 4-amino-5-hydroxymethyl-2-methylpyrimidine + glycolaldehyde + phosphate | cytoplasm | - | THI5 | -
r_1613: 5'-nucleotidase (AMP) | AMP + H2O → adenosine + phosphate | cytoplasm | - | - | -
r_1623: 5-formethyltetrahydrofolate cyclo-ligase | 5-formyltetrahydrofolic acid + ATP → 5,10-methenyl-THF + ADP + phosphate | mitochondrion | - | FAU1 | -
r_1638: acetylcarnitine transport | O-acetylcarnitine [peroxisome] → O-acetylcarnitine [cytoplasm] | several | - | - | -
r_1120: carnithine-acetylcarnithine carrier | (R)-carnitine [mitochondrion] + O-acetylcarnitine [cytoplasm] → (R)-carnitine [cytoplasm] + O-acetylcarnitine [mitochondrion] | several | - | CRC1 | -
r_1673: carnitine transport | (R)-carnitine [cytoplasm] → (R)-carnitine [peroxisome] | several | - | - | -
r_1674: carnitine-acetylcarnitine carrier | (R)-carnitine [cytoplasm] + O-acetylcarnitine [peroxisome] → (R)-carnitine [peroxisome] + O-acetylcarnitine [cytoplasm] | several | - | - | -
r_1976: O-acetylcarnintine transport into mitochondria | O-acetylcarnitine [cytoplasm] → O-acetylcarnitine [mitochondrion] | several | - | CRC1 | -
r_1191_REV: L-carnitine transport (reversible) | (R)-carnitine [cytoplasm] → (R)-carnitine [extracellular] | several | - | AGP2 | -
r_1191: L-carnitine transport | (R)-carnitine [extracellular] → (R)-carnitine [cytoplasm] | several | - | AGP2 | -
r_1644: ADP transport | ADP [cytoplasm] → ADP [nucleus] | several | - | - | -
r_1645: ADP transport | ADP [cytoplasm] → ADP [endoplasmic reticulum] | several | - | - | -
r_1656: AMP transport | AMP [nucleus] → AMP [cytoplasm] | several | - | - | -
r_1660: ATP diffusion | ATP [cytoplasm] → ATP [nucleus] | several | - | - | -
r_1661: ATP transport | ATP [cytoplasm] → ATP [endoplasmic reticulum] | several | - | - | -
r_1664: bicarbonate formation | CO2 + H2O → bicarbonate + H+ | mitochondrion | - | - | -
r_1664_REV: bicarbonate formation (reversible) | bicarbonate + H+ → CO2 + H2O | mitochondrion | - | - | -
r_1665: bicarbonate formation | CO2 + H2O → bicarbonate + H+ | nucleus | - | - | -
r_1665_REV: bicarbonate formation (reversible) | bicarbonate + H+ → CO2 + H2O | nucleus | - | - | -
r_1669_REV: bicarbonate transport (reversible) | bicarbonate [nucleus] → bicarbonate [cytoplasm] | several | - | - | -
r_1669: bicarbonate transport | bicarbonate [cytoplasm] → bicarbonate [nucleus] | several | - | - | -
r_4247No1: ATP:L-threonyl,bicarbonate adenylyltransferase (No1) | ATP + bicarbonate + L-threonine + 1.1384e-05 prot_Q6CY52 → diphosphate + H2O + L-Threonylcarbamoyladenylate | cytoplasm | - | SUA5 | -
r_1667_REVNo1: bicarbonate formation (reversible) (No1) | bicarbonate + H+ + 1.382e-10 prot_Q6CLC6 → CO2 + H2O | cytoplasm | - | NCE103 | -
r_1668: bicarbonate formation | CO2 + H2O → bicarbonate + H+ | extracellular | - | - | -
r_1668_REV: bicarbonate formation (reversible) | bicarbonate + H+ → CO2 + H2O | extracellular | - | - | -
r_1685: chorismate pyruvate lyase | chorismate → 4-hydroxybenzoate + pyruvate | cytoplasm | - | - | -
r_1690: CMP nucleosidase | CMP + H2O → cytosine + ribose-5-phosphate | cytoplasm | - | - | -
r_1691: CO2 transport | CO2 [cytoplasm] → CO2 [endoplasmic reticulum] | several | - | - | -
r_1694: CO2 transport | CO2 [nucleus] → CO2 [cytoplasm] | several | - | - | -
r_1695: CO2 transport | CO2 [cytoplasm] → CO2 [peroxisome] | several | - | - | -
r_1696: CO2 transport | CO2 [cytoplasm] → CO2 [mitochondrion] | several | - | - | -
r_1697: CO2 transport | CO2 [cytoplasm] → CO2 [extracellular] | several | - | - | -
r_1698: coenzyme A transport | CoA [cytoplasm] → CoA [endoplasmic reticulum] | several | - | - | -
r_1699: coenzyme A transport | CoA [cytoplasm] → CoA [nucleus] | several | - | - | -
r_1700: coenzyme A transport | CoA [peroxisome] → CoA [cytoplasm] | several | - | - | -
r_1703: cytidylate kinase (CMP) | ATP + CMP → ADP + CDP | cytoplasm | - | - | -
r_1675: CDP transport | CDP [cytoplasm] → CDP [nucleus] | several | - | - | -
r_1675_REV: CDP transport (reversible) | CDP [nucleus] → CDP [cytoplasm] | several | - | - | -
r_3539: CDP transport, cytoplasm-ER membrane | CDP [cytoplasm] → CDP [endoplasmic reticulum membrane] | several | - | - | -
r_3539_REV: CDP transport, cytoplasm-ER membrane (reversible) | CDP [endoplasmic reticulum membrane] → CDP [cytoplasm] | several | - | - | -
r_1722: ATP deamination | ATP + H+ + H2O → ammonium + ITP | cytoplasm | - | - | -
r_1724: ADP deamination | ADP + H+ + H2O → ammonium + IDP | cytoplasm | - | - | -
r_1728: deoxyadenosine transport | 2'-deoxyadenosine [extracellular] → 2'-deoxyadenosine [cytoplasm] | several | - | - | -
r_1731: deoxycytidine transport | deoxycytidine [extracellular] → deoxycytidine [cytoplasm] | several | - | - | -
r_1732: deoxyguanosine transport | 2'-deoxyguanosine [extracellular] → 2'-deoxyguanosine [cytoplasm] | several | - | - | -